L-proline biosynthesis in Lactococcus lactis subsp. lactis Il1403

Class: Amino-acid biosynthesis. Proteins placed by automatic annotation (unreviewed entries).

Sub-pathway: L-proline from L-glutamate 5-semialdehyde
Step 1 of 1: pyrroline-5-carboxylate reductase (EC 1.5.1.2). Genes: proC (L135991, Q9CEF7)
  L-proline + NAD(+) = (S)-1-pyrroline-5-carboxylate + NADH + 2 H(+) [RHEA:14105]
  L-proline + NADP(+) = (S)-1-pyrroline-5-carboxylate + NADPH + 2 H(+) [RHEA:14109]
